Fanconi anemia pathway - Rhododendron vialii
KEGG pathway rvl03460
Organism: Rhododendron vialii (Eukaryotes > Plants > Eudicots > Heath family)
The steps and any description are KEGG's general ones. This genome's genes are matched to them by orthology.
Class: Genetic Information Processing > Replication and repair

Interactions and regulation (reference wiring, genes placed by orthology)
* 131308664 [ATR] phosphorylates 131307412 [FANCM].
* 131307412 [FANCM] binds 131335248 [APITD1]/131309648 [STRA13]/131310713 [STRA13].
* 131336430 [TELO2] activates 131308664 [ATR].
* The complex of 131308772 [BLM]/131320024 [BLM] + 131335198 [RMI1] + 131313520 [RMI2] + 131299487 [TOP3]/131303407 [TOP3] binds 131307412 [FANCM] and 131299170 [RFA1] group (131299170 [RFA1], 131306640 [RFA1], 131325354 [RFA1], 131320899 [RFA2], 131323753 [RFA2], 131323936 [RFA2], 131328415 [RFA2], 131333843 [RFA2], 131318899 [RPA3]).
* 131330817 [BRIP1] binds 131326098 [BRCA2].
* 131330817 [BRIP1] activates the complex of 131311326 [MLH1] + 131315086 [PMS2].
* 131326098 [BRCA2] activates 131333066 [RAD51L2].
* 131326098 [BRCA2] activates 131326873 [RAD51].
* 131316260 [FAN1] activates the complex of 131311326 [MLH1] + 131315086 [PMS2].

Genes
* 131308664: serine/threonine-protein kinase ATR isoform X1 [K06640; EC 2.7.11.1]
* 131307412: DEAD-box ATP-dependent RNA helicase FANCM isoform X1 [K10896]
* 131335248: protein MHF1 homolog [K11511]
* 131309648: protein MHF2 homolog [K15360]
* 131310713: protein MHF2 homolog isoform X1 [K15360]
* 131336430: uncharacterized protein LOC131336430 isoform X1 [K11137]
* 131325903: uncharacterized protein LOC131325903 [K15361]
* 131326098: protein BREAST CANCER SUSCEPTIBILITY 2 homolog A-like [K08775]
* 131333066: DNA repair protein RAD51 homolog 3 [K10870]
* 131326873: DNA repair protein RAD51 homolog [K04482]
* 131330817: uncharacterized protein LOC131330817 [K15362; EC 5.6.2.3]
* 131316260: fanconi-associated nuclease 1 homolog isoform X1 [K15363; EC 3.1.21.-, 3.1.4.1]
* 131311326: DNA mismatch repair protein MLH1 isoform X1 [K08734]
* 131315086: DNA mismatch repair protein PMS1 isoform X1 [K10858]
* 131327104: DNA repair protein REV1 isoform X1 [K03515; EC 2.7.7.-]
* 131310416: DNA polymerase zeta catalytic subunit isoform X1 [K02350; EC 2.7.7.7]
* 131313325: DNA polymerase eta isoform X1 [K03509; EC 2.7.7.7]
* 131327972: DNA polymerase kappa [K03511; EC 2.7.7.7]
* 131335198: recQ-mediated genome instability protein 1 isoform X1 [K10990]
* 131313520: uncharacterized protein LOC131313520 [K15365]
* 131299487: DNA topoisomerase 3-beta isoform X1 [K03165; EC 5.6.2.1]
* 131303407: DNA topoisomerase 3-alpha isoform X1 [K03165; EC 5.6.2.1]
* 131308772: ATP-dependent DNA helicase Q-like 4A [K10901; EC 5.6.2.4]
* 131320024: ATP-dependent DNA helicase Q-like 3 [K10901; EC 5.6.2.4]
* 131299170: replication protein A 70 kDa DNA-binding subunit B [K07466]
* 131306640: replication protein A 70 kDa DNA-binding subunit A [K07466]
* 131325354: replication protein A 70 kDa DNA-binding subunit A [K07466]
* 131320899: replication protein A 32 kDa subunit B isoform X1 [K10739]
* 131323753: replication protein A 32 kDa subunit A-like [K10739]
* 131323936: replication protein A 32 kDa subunit A-like [K10739]
* 131328415: replication protein A 32 kDa subunit A-like [K10739]
* 131333843: replication protein A 32 kDa subunit A-like [K10739]
* 131318899: replication protein A 14 kDa subunit B-like [K10740]
* 131334724: crossover junction endonuclease MUS81 isoform X1 [K08991; EC 3.1.22.-]
* 131303256: uncharacterized protein LOC131303256 isoform X1 [K10882; EC 3.1.22.-]
* 131333824: DNA repair endonuclease UVH1 isoform X1 [K10848; EC 3.1.-.-]
* 131327345: DNA excision repair protein ERCC-1 isoform X1 [K10849]
* 131307890: uncharacterized protein LOC131307890 [K15078; EC 3.6.1.-]
* 131334695: structure-specific endonuclease subunit SLX1-like [K15078; EC 3.6.1.-]
* 131334696: uncharacterized protein LOC131334696 [K15078; EC 3.6.1.-]
* 131334702: uncharacterized protein LOC131334702 [K15078; EC 3.6.1.-]
